Glutathione biosynthesis in Terrihabitans soli

Class: Sulfur metabolism. Proteins placed by automatic annotation (unreviewed entries).

Sub-pathway: glutathione from L-cysteine and L-glutamate
Step 2 of 2: glutathione synthase (EC 6.3.2.3). Genes: gshB (IZ6_28880, A0A6S6QLD6)
  gamma-L-glutamyl-L-cysteine + glycine + ATP = glutathione + ADP + phosphate + H(+) [RHEA:13557]
